# Biotin metabolism - Pseudaeromonas aegiceratis
KEGG pathway pagi00780
Organism: Pseudaeromonas aegiceratis (Prokaryotes > Bacteria > other Gammaproteobacteria > Pseudaeromonas)
Derived from the reference map by orthology, which does not show that the pathway is active here.
Class: Metabolism > Metabolism of cofactors and vitamins

[Biotin biosynthesis, pimeloyl-ACP/CoA => biotin (module M00123, complete in this genome)]
Step 1: Pimeloyl-[acyl-carrier protein] => 8-Amino-7-oxononanoate. Pimeloyl-[acyl-carrier protein] + L-Alanine <=> 8-Amino-7-oxononanoate + Acyl-carrier protein + CO2 (R10124, EC 2.3.1.47). Catalysed by 8-amino-7-oxononanoate synthase: bioF (ABHF91_11010).
Step 2: New starting compound: Pimeloyl-CoA => 8-Amino-7-oxononanoate. Pimeloyl-CoA + L-Alanine <=> 8-Amino-7-oxononanoate + CoA + CO2 (R03210, EC 2.3.1.47). Catalysed by 8-amino-7-oxononanoate synthase: bioF.
Step 3: 8-Amino-7-oxononanoate => 7,8-Diaminononanoate. S-Adenosyl-L-methionine + 8-Amino-7-oxononanoate <=> S-Adenosyl-4-methylthio-2-oxobutanoate + 7,8-Diaminononanoate (R03231, EC 2.6.1.62). Catalysed by adenosylmethionine---8-amino-7-oxononanoate aminotransferase: bioA (ABHF91_11020).
Step 4: 7,8-Diaminononanoate => Dethiobiotin. ATP + 7,8-Diaminononanoate + CO2 <=> ADP + Orthophosphate + Dethiobiotin (R03182, EC 6.3.3.3). Catalysed by dethiobiotin synthetase: bioD (ABHF91_11000).
Step 5: Dethiobiotin => Biotin. Dethiobiotin + Sulfur donor + 2 S-Adenosyl-L-methionine + 2 e- + 2 H+ <=> Biotin + 2 L-Methionine + 2 5'-Deoxyadenosine (R01078, EC 2.8.1.6). Catalysed by biotin synthase: bioB (ABHF91_11015).

[Pimeloyl-ACP biosynthesis, BioC-BioH pathway, malonyl-ACP => pimeloyl-ACP (module M00572, partly present)]
Step 1: Malonyl-[acyl-carrier protein] => Malonyl-[acp] methyl ester. S-Adenosyl-L-methionine + Malonyl-[acyl-carrier protein] <=> S-Adenosyl-L-homocysteine + Malonyl-[acp] methyl ester (R09543, EC 2.1.1.197). Catalysed by malonyl-CoA O-methyltransferase: bioC (ABHF91_11005).
Step 2: Malonyl-[acp] methyl ester => 3-Ketoglutaryl-[acp] methyl ester. Malonyl-[acp] methyl ester + Malonyl-[acyl-carrier protein] <=> 3-Ketoglutaryl-[acp] methyl ester + CO2 + Acyl-carrier protein (R10115, EC 2.3.1.179, 2.3.1.41). Catalysed by 3-oxoacyl-[acyl-carrier-protein] synthase I: fabB (ABHF91_06615); 3-oxoacyl-[acyl-carrier-protein] synthase II: fabF (ABHF91_09280).
Step 3: 3-Ketoglutaryl-[acp] methyl ester => 3-Hydroxyglutaryl-[acp] methyl ester. 3-Ketoglutaryl-[acp] methyl ester + NADPH + H+ <=> 3-Hydroxyglutaryl-[acp] methyl ester + NADP+ (R10116, EC 1.1.1.100). Catalysed by 3-oxoacyl-[acyl-carrier protein] reductase: fabG (ABHF91_09290), fabG (ABHF91_10115).
Step 4: 3-Hydroxyglutaryl-[acp] methyl ester => Enoylglutaryl-[acp] methyl ester. 3-Hydroxyglutaryl-[acp] methyl ester <=> Enoylglutaryl-[acp] methyl ester + H2O (R10117, EC 4.2.1.59). Catalysed by 3-hydroxyacyl-[acyl-carrier-protein] dehydratase: fabZ (ABHF91_12335).
Step 5: Enoylglutaryl-[acp] methyl ester => Glutaryl-[acp] methyl ester. Reaction R10118. No gene is listed for this step.
Step 6: Glutaryl-[acp] methyl ester => 3-Ketopimeloyl-[acp] methyl ester. Glutaryl-[acp] methyl ester + Malonyl-[acyl-carrier protein] <=> 3-Ketopimeloyl-[acp] methyl ester + CO2 + Acyl-carrier protein (R10119, EC 2.3.1.179, 2.3.1.41). Catalysed by 3-oxoacyl-[acyl-carrier-protein] synthase I: fabB; 3-oxoacyl-[acyl-carrier-protein] synthase II: fabF.
Step 7: 3-Ketopimeloyl-[acp] methyl ester => 3-Hydroxypimeloyl-[acp] methyl ester. 3-Ketopimeloyl-[acp] methyl ester + NADPH + H+ <=> 3-Hydroxypimeloyl-[acp] methyl ester + NADP+ (R10120, EC 1.1.1.100). Catalysed by 3-oxoacyl-[acyl-carrier protein] reductase: fabG.
Step 8: 3-Hydroxypimeloyl-[acp] methyl ester => Enoylpimeloyl-[acp] methyl ester. 3-Hydroxypimeloyl-[acp] methyl ester <=> Enoylpimeloyl-[acp] methyl ester + H2O (R10121, EC 4.2.1.59). Catalysed by 3-hydroxyacyl-[acyl-carrier-protein] dehydratase: fabZ.
Step 9: Enoylpimeloyl-[acp] methyl ester => Pimeloyl-[acyl-carrier protein] methyl ester. Reaction R10122. No gene is listed for this step.
Step 10: Pimeloyl-[acyl-carrier protein] methyl ester => Pimeloyl-[acyl-carrier protein]. Pimeloyl-[acyl-carrier protein] methyl ester + H2O <=> Pimeloyl-[acyl-carrier protein] + Methanol (R09725, EC 3.1.1.85). Catalysed by pimeloyl-[acyl-carrier protein] methyl ester esterase: bioH (ABHF91_16000).

[Further reactions]
* 8-Amino-7-(carboxyamino)nonanoate => Dethiobiotin. 8-Amino-7-(carboxyamino)nonanoate + ATP <=> Dethiobiotin + ADP + Orthophosphate (R12934, EC 6.3.3.3). Catalysed by dethiobiotin synthetase: bioD.
* Biotin => Biotinyl-5'-AMP. ATP + Biotin <=> Diphosphate + Biotinyl-5'-AMP (R01074, EC 6.3.4.15). Catalysed by BirA family transcriptional regulator, biotin operon repressor / biotin---[acetyl-CoA-carboxylase] ligase: birA (ABHF91_15785).
* Biotinyl-5'-AMP => Holo-[carboxylase]. Biotinyl-5'-AMP + Apo-[carboxylase] <=> AMP + Holo-[carboxylase] (R05145, EC 6.3.4.15). Catalysed by BirA family transcriptional regulator, biotin operon repressor / biotin---[acetyl-CoA-carboxylase] ligase: birA.

[Modules complete in this genome]
* Biotin biosynthesis, pimeloyl-ACP/CoA => biotin (M00123)
